Indole alkaloid biosynthesis in Serratia sp. AS12
Subsystem of Path2Models BMID000000141350, a genome-scale metabolic model of Serratia sp. AS12. It holds 1 reaction and 1 gene.
The model assigns no subsystems; reactions are grouped by the KEGG pathway of their KEGG reaction, so a group may be only a fragment of its pathway. Arrows are two-way because the pipeline did not curate directions.

1. L-Tryptophan decarboxy-lyase (MNXR3344_i), EC 4.1.1.28
   H(+) + L-tryptophan zwitterion <-> CO(2) + tryptaminium  (intracellular)
   Genes: MetaCyc_GH4I_3191_MONOMER
   KEGG R00685